L-histidine degradation into L-glutamate in Kyrpidia tusciae DSM 2912

Class: Amino-acid degradation. Proteins placed by automatic annotation (unreviewed entries).

Sub-pathway: N-formimidoyl-L-glutamate from L-histidine
Step 2 of 3: urocanate hydratase (EC 4.2.1.49). Genes: hutU (Btus_0928, D5WW37)
  4-imidazolone-5-propanoate = trans-urocanate + H2O [RHEA:13101]
Step 3 of 3: imidazolonepropionase (EC 3.5.2.7). Genes: hutI (Btus_0929, D5WW38)
  4-imidazolone-5-propanoate + H2O = N-formimidoyl-L-glutamate [RHEA:23660]
